PlantSEED subsystem: Pyrimidine de novo biosynthesis

Organism: Populus trichocarpa. PlantSEED functional roles with their genes and reactions; genes were assigned by protein similarity to curated Arabidopsis enzymes.

Carbonic anhydrase (EC 4.2.1.1)
  genes: Potri.001G348900, Potri.008G189800, Potri.010G041100
  H+ + H2CO3 <=> H2O + CO2
Apyrase, ATP-diphosphatase (EC 3.6.1.5)
  genes: Potri.013G053500, Potri.019G031000
  H2O + CDP => Phosphate + CMP + H+
  H2O + TTP => Phosphate + H+ + dTDP
  H2O + CTP => Phosphate + H+ + CDP
  H2O + UTP => Phosphate + UDP + H+
  H2O + UDP => Phosphate + H+ + UMP
  H2O + dTDP => Phosphate + H+ + dTMP
Uridine monophosphate/cytidine monophosphate kinase (EC 2.7.4.14)
  genes: Potri.002G134600, Potri.014G043300
  ATP + UMP <=> ADP + UDP
  ATP + CMP <=> ADP + CDP
Nucleoside diphosphate kinase (EC 2.7.4.6)
  genes: Potri.001G091001, Potri.002G138800, Potri.003G140600, Potri.012G093800, Potri.014G049900
  ATP + dCDP <=> ADP + dCTP
  ATP + dTDP <=> ADP + TTP
  ATP + GDP <=> ADP + GTP
  ATP + dUDP <=> ADP + dUTP
  ATP + CDP <=> ADP + CTP
  ATP + UDP <=> ADP + UTP
  ATP + dADP <=> ADP + dATP
  ATP + dGDP <=> ADP + dGTP
5'-nucleotidase (EC 3.1.3.5)
  genes: Potri.001G196800, Potri.003G041000, Potri.010G088000, Potri.010G088100, Potri.010G243900
  H2O + Nicotinamide ribonucleotide <=> Phosphate + N-Ribosylnicotinamide
  H2O + CMP => Phosphate + Cytidine
  H2O + UMP => Phosphate + Uridine
Carbamoyl-phosphate synthase large chain (EC 6.3.5.5)
  genes: Potri.008G216501, Potri.010G023100
  H2O + 2 ATP + L-Glutamine + H2CO3 <=> 2 ADP + Phosphate + L-Glutamate + 2 H+ + Carbamoylphosphate
Carbamoyl-phosphate synthase small chain (EC 6.3.5.5)
  genes: Potri.001G153400, Potri.003G080900
  H2O + 2 ATP + L-Glutamine + H2CO3 <=> 2 ADP + Phosphate + L-Glutamate + 2 H+ + Carbamoylphosphate
Aspartate carbamoyltransferase (EC 2.1.3.2)
  genes: Potri.001G357200
  L-Aspartate + Carbamoylphosphate <=> Phosphate + H+ + N-Carbamoyl-L-aspartate
Dihydroorotase (EC 3.5.2.3)
  genes: Potri.007G139700
  H2O + S-Dihydroorotate <=> H+ + N-Carbamoyl-L-aspartate
Orotidine 5'-phosphate decarboxylase (EC 4.1.1.23)
  genes: Potri.001G026300, Potri.003G198501, Potri.T125906
  H+ + Orotidylic acid => CO2 + UMP
Uridine nucleosidase (EC 3.2.2.3)
  genes: Potri.006G083400
  H2O + Uridine => Uracil + beta-D-Ribofuranose
Uracil phosphoribosyltransferase (EC 2.4.2.9)
  genes: Potri.006G091000
  PPi + UMP <=> Uracil + PRPP
Orotate phosphoribosyltransferase (EC 2.4.2.10)
  genes: Potri.001G026300, Potri.003G198501, Potri.T125906
  PPi + Orotidylic acid <=> PRPP + Orotate
Ribonucleotide reductase of class Ia (aerobic), alpha subunit (EC 1.17.4.1)
  genes: Potri.005G087300, Potri.005G194900, Potri.007G076700
  H2O + dUTP + Ox-Thioredoxin <=> UTP + Red-Thioredoxin
  H2O + dCTP + Ox-Thioredoxin <=> CTP + Red-Thioredoxin
  H2O + dADP + Ox-Thioredoxin <=> ADP + Red-Thioredoxin
  H2O + dGDP + Ox-Thioredoxin <=> GDP + Red-Thioredoxin
  H2O + dCDP + Ox-Thioredoxin <=> CDP + Red-Thioredoxin
  H2O + dGTP + Ox-Thioredoxin <=> GTP + Red-Thioredoxin
  H2O + dUDP + Ox-Thioredoxin <=> UDP + Red-Thioredoxin
  H2O + dATP + Ox-Thioredoxin <=> ATP + Red-Thioredoxin
Ribonucleotide reductase of class Ia (aerobic), beta subunit (EC 1.17.4.1)
  genes: Potri.001G329700, Potri.008G201500, Potri.017G063900
  H2O + dUTP + Ox-Thioredoxin <=> UTP + Red-Thioredoxin
  H2O + dCTP + Ox-Thioredoxin <=> CTP + Red-Thioredoxin
  H2O + dADP + Ox-Thioredoxin <=> ADP + Red-Thioredoxin
  H2O + dGDP + Ox-Thioredoxin <=> GDP + Red-Thioredoxin
  H2O + dCDP + Ox-Thioredoxin <=> CDP + Red-Thioredoxin
  H2O + dGTP + Ox-Thioredoxin <=> GTP + Red-Thioredoxin
  H2O + dUDP + Ox-Thioredoxin <=> UDP + Red-Thioredoxin
  H2O + dATP + Ox-Thioredoxin <=> ATP + Red-Thioredoxin
Deoxycytidine monophosphate deaminase (EC 3.5.4.12)
  genes: Potri.012G097800, Potri.015G096400
  H2O + H+ + dCMP => NH3 + dUMP
Thymidylate synthase (EC 2.1.1.45)
  genes: Potri.004G157400, Potri.009G119200
  5-10-Methylenetetrahydrofolate + dUMP => dTMP + Dihydrofolate
Thymidylate kinase (EC 2.7.4.9)
  genes: Potri.001G334900
  ATP + dTMP <=> ADP + dTDP
CTP synthase (EC 6.3.4.2)
  genes: Potri.001G073100, Potri.003G157900, Potri.008G080100, Potri.010G176500, Potri.014G123200
  H2O + ATP + L-Glutamine + UTP <=> ADP + Phosphate + L-Glutamate + CTP + 2 H+
Deoxyuridine 5'-triphosphate nucleotidohydrolase (EC 3.6.1.23)
  genes: Potri.002G261900
  H2O + dUTP => PPi + H+ + dUMP
Dihydroorotate dehydrogenase [quinone] (EC 1.3.5.2)
  genes: Potri.005G089700, Potri.007G074101, Potri.007G074201
  S-Dihydroorotate + Ubiquinone-8 => Orotate + Ubiquinol-8

Class: Energy; Nucleic acids

MetaCyc pathways covered: UMP biosynthesis I